Organism: Medicago truncatula
Source: MapMan bin assignment (PLAZA 5.0)

Genes assigned to this bin (3):
- Medtr5g092100
- Medtr3g050140
- Medtr3g050110

MapMan bin: Cell cycle organisation > organellar DNA replication > DNA polymerase (POP)
Identifier: 13.5.1
Parent bin: Cell cycle organisation > organellar DNA replication
